L-methionine biosynthesis via de novo pathway in Lasius niger

Class: Amino-acid biosynthesis. Proteins placed by automatic annotation (unreviewed entries).

Sub-pathway: L-homoserine from L-aspartate
Step 1 of 3: aspartate kinase (EC 2.7.2.4). Genes: RF55_12843 (A0A0J7KC21)
  L-aspartate + ATP = 4-phospho-L-aspartate + ADP [RHEA:23776]

Not placed at a step:
Other members. Genes: RF55_769 (A0A0J7L881), RF55_768 (A0A0J7L8R3)
